Organism: Durio zibethinus
Source: MapMan bin assignment (PLAZA 5.0)

Genes assigned to this bin (1):
- Duzib213G0195

MapMan bin: Protein modification > protein folding > nascent polypeptide chaperone (TF)
Identifier: 18.13.3
Parent bin: Protein modification > protein folding
